Thiamine diphosphate biosynthesis in Falsibacillus albus

Class: Cofactor biosynthesis. Proteins placed by automatic annotation (unreviewed entries).

Sub-pathway: 4-methyl-5-(2-phosphoethyl)-thiazole from 5-(2-hydroxyethyl)-4-methylthiazole
Step 1 of 1: hydroxyethylthiazole kinase (EC 2.7.1.50). Genes: thiM (D9X91_04925, A0A3L7K344)
  5-(2-hydroxyethyl)-4-methylthiazole + ATP = 4-methyl-5-(2-phosphooxyethyl)-thiazole + ADP + H(+) [RHEA:24212]

Sub-pathway: thiamine phosphate from 4-amino-2-methyl-5-diphosphomethylpyrimidine and 4-methyl-5-(2-phosphoethyl)-thiazole
Step 1 of 1: thiamine phosphate synthase (EC 2.5.1.3). Genes: thiE (D9X91_04915, A0A3L7K5F3)
  2-(2-carboxy-4-methylthiazol-5-yl)ethyl phosphate + 4-amino-2-methyl-5-(diphosphooxymethyl)pyrimidine + 2 H(+) = thiamine phosphate + CO2 + diphosphate [RHEA:47848]
  4-methyl-5-(2-phosphooxyethyl)-thiazole + 4-amino-2-methyl-5-(diphosphooxymethyl)pyrimidine + H(+) = thiamine phosphate + diphosphate [RHEA:22328]
  2-[(2R,5Z)-2-carboxy-4-methylthiazol-5(2H)-ylidene]ethyl phosphate + 4-amino-2-methyl-5-(diphosphooxymethyl)pyrimidine + 2 H(+) = thiamine phosphate + CO2 + diphosphate [RHEA:47844]

Not placed at a step:
Member: tRNA uracil 4-sulfurtransferase (EC 2.8.1.4). Genes: thiI (D9X91_00615, A0A3L7K4I0)
  [ThiI sulfur-carrier protein]-S-sulfanyl-L-cysteine + a uridine in tRNA + 2 reduced [2Fe-2S]-[ferredoxin] + ATP + H(+) = [ThiI sulfur-carrier protein]-L-cysteine + a 4-thiouridine in tRNA + 2 oxidized [2Fe-2S]-[ferredoxin] + AMP + diphosphate [RHEA:24176]
  [ThiS sulfur-carrier protein]-C-terminal Gly-Gly-AMP + S-sulfanyl-L-cysteinyl-[cysteine desulfurase] + AH2 = [ThiS sulfur-carrier protein]-C-terminal-Gly-aminoethanethioate + L-cysteinyl-[cysteine desulfurase] + A + AMP + 2 H(+) [RHEA:43340]
Member: thiazole synthase (EC 2.8.1.10). Genes: thiG (D9X91_18490, A0A3L7JRX6)
  [ThiS sulfur-carrier protein]-C-terminal-Gly-aminoethanethioate + 2-iminoacetate + 1-deoxy-D-xylulose 5-phosphate = [ThiS sulfur-carrier protein]-C-terminal Gly-Gly + 2-[(2R,5Z)-2-carboxy-4-methylthiazol-5(2H)-ylidene]ethyl phosphate + 2 H2O + H(+) [RHEA:26297]
Member: aminopyrimidine aminohydrolase (EC 3.5.99.2). Genes: tenA (D9X91_18510, A0A3L7JSD2)
  4-amino-5-aminomethyl-2-methylpyrimidine + H2O = 4-amino-5-hydroxymethyl-2-methylpyrimidine + NH4(+) [RHEA:31799]
  thiamine + H2O = 5-(2-hydroxyethyl)-4-methylthiazole + 4-amino-5-hydroxymethyl-2-methylpyrimidine + H(+) [RHEA:17509]
